Organism: Syntrophotalea acetylenica. Proteins placed by automatic annotation (unreviewed entries).

Sub-pathway: (S)-malate from fumarate
Step 1 of 1: fumarate hydratase (EC 4.2.1.2). Genes: aspA (A7E75_05465, A0A1L3GF01)
  (S)-malate = fumarate + H2O [RHEA:12460]

Sub-pathway: isocitrate from oxaloacetate
Step 2 of 2: aconitate hydratase (EC 4.2.1.3); 2-methylisocitrate dehydratase (EC 4.2.1.99). Genes: A7E75_10365 (A0A1L3GHG4)
  citrate = D-threo-isocitrate [RHEA:10336]
  (2S,3R)-3-hydroxybutane-1,2,3-tricarboxylate = 2-methyl-cis-aconitate + H2O [RHEA:17941]

Sub-pathway: succinate from succinyl-CoA (ligase route)
Step 1 of 1: succinate--CoA ligase (ADP-forming) (EC 6.2.1.5); succinate--CoA ligase (GDP-forming) (EC 6.2.1.4). Genes: sucC (A7E75_05925, A0A1L3GF69), sucD (A7E75_05920, A0A1L3GFA3)
  succinate + ATP + CoA = succinyl-CoA + ADP + phosphate [RHEA:17661]
  GTP + succinate + CoA = succinyl-CoA + GDP + phosphate [RHEA:22120]

Not placed at a step:
Other members. Genes: A7E75_00085 (A0A1L3GCM5)

Pathway: tricarboxylic acid cycle (carbohydrate metabolism) in Syntrophotalea acetylenica.
